Fatty acid activation in Bacillus marisflavi JCM 11544
Subsystem of EMBL GEMs Bacillus marisflavi JCM 11544, a genome-scale metabolic model of Bacillus marisflavi JCM 11544. It holds 3 reactions and 4 genes.
The model file names no subsystems; reactions are grouped by the subsystem or pathway that their identifiers have in BiGG, VMH, KEGG or MetaCyc, so a group may be only a fragment of its pathway.

1. Fatty acid  CoA ligase  hexadecanoate, EC 6.2.1.3
   ATP + CoA + Hexadecanoate (n-C16:0) -> AMP + Palmitoyl-CoA (n-C16:0CoA) + Diphosphate  (cytosol)
   Genes: WP_053426390.1 or WP_053426899.1 or WP_053427598.1 or WP_053429832.1

2. Fatty acid  CoA ligase  hexadecenoate
   ATP + CoA + Hexadecenoate (n-C16:1) -> AMP + Hexadecenoyl-CoA (n-C16:1CoA) + Diphosphate  (cytosol)
   Genes: WP_053426390.1 or WP_053426899.1 or WP_053427598.1 or WP_053429832.1

3. Fatty acid  CoA ligase  octadecenoate
   ATP + CoA + Octadecenoate (n-C18:1) -> AMP + Octadecenoyl-CoA (n-C18:1CoA) + Diphosphate  (cytosol)
   Genes: WP_053426390.1 or WP_053426899.1 or WP_053427598.1 or WP_053429832.1